L-asparagine degradation I

Organism: Capsella grandiflora
Source: CgrandifloraCyc enzyme list, placed on PMN pathways by enzyme name (computationally predicted pathway/genome database)

Reactions in order:
1. L-asparagine + H2O => L-aspartate + ammonium (EC 3.5.1.38, 3.5.1.1; ASPARAGHYD-RXN; location: periplasm (sensu Gram-negative Bacteria), cytosol)
   enzyme: asparaginase, encoded by Cagra.6624s0027, Cagra.4456s0002, Cagra.1365s0016, Cagra.0846s0005
   enzyme: L-asparaginase, encoded by Cagra.0542s0049

Genes (5): Cagra.6624s0027, Cagra.4456s0002, Cagra.0542s0049, Cagra.1365s0016, Cagra.0846s0005

Identifier: ASPARAGINE-DEG1-PWY
Pathway class: L-asparagine Degradation
Evidence in the reference record: experimental

Summary (from the reference record of this pathway):
Asparagine is the first amino acid discovered in plants. It is the major nitrogen transport and storage compound. In plants, asparagine is further metabolized in two routes, via asparaginase (see asparagine degradation I) or asparagine aminotransferase (see asparagine degradation II). Studies in pea suggested that the predominant route differs in different tissues. The asparaginase pathway predominates in seeds, whereas the aminotransferase pathway predominates in leaves. In the asparaginase pathway, as depicted here, asparagine is deaminated to release aspartate and ammonia. The liberated ammonia is reassimilated and utilized in synthesis of all nitrogen-containing-compounds of the cell and in particular the amino acids. In plants, there is no evidence that the other product aspartate is further metabolized to phosphoenolpyruvate as depicted in the MetaCyc human pathway (asparagine degradation I).
